Acetoin degradation in Microlunatus kandeliicorticis

Class: Ketone degradation. Proteins placed by automatic annotation (unreviewed entries).

Other members. Genes: FHX74_000344 (A0A7W3P4F5)
